Coenzyme F0 biosynthesis in Amycolatopsis tolypomycina

Class: Cofactor biosynthesis. Proteins placed by automatic annotation (unreviewed entries).

Member: 5-amino-6-(D-ribitylamino)uracil--L-tyrosine 4-hydroxyphenyl transferase (EC 2.5.1.147); 7,8-didemethyl-8-hydroxy-5-deazariboflavin synthase (EC 4.3.1.32). Genes: SAMN04489727_7575 (A0A1H5A227)
  5-amino-6-(D-ribitylamino)uracil + L-tyrosine + S-adenosyl-L-methionine = 5-amino-5-(4-hydroxybenzyl)-6-(D-ribitylimino)-5,6-dihydrouracil + 2-iminoacetate + 5'-deoxyadenosine + L-methionine + H(+) [RHEA:55200]
  5-amino-5-(4-hydroxybenzyl)-6-(D-ribitylimino)-5,6-dihydrouracil + S-adenosyl-L-methionine = 7,8-didemethyl-8-hydroxy-5-deazariboflavin + 5'-deoxyadenosine + L-methionine + NH4(+) + H(+) [RHEA:55204]
